1,6-anhydro-N-acetylmuramate degradation in Klebsiella aerogenes KCTC 2190

Class: Amino-sugar metabolism. Proteins placed by automatic annotation (unreviewed entries).

Member: anhydro-N-acetylmuramic acid kinase (EC 2.7.1.170). Genes: anmK (EAE_17880, A0A0H3FS52)
  1,6-anhydro-N-acetyl-beta-muramate + ATP + H2O = N-acetyl-D-muramate 6-phosphate + ADP + H(+) [RHEA:24952]
Member: N-acetylmuramic acid 6-phosphate etherase (EC 4.2.1.126). Genes: murQ (EAE_06710, A0A0H3FNG5)
  N-acetyl-D-muramate 6-phosphate + H2O = N-acetyl-D-glucosamine 6-phosphate + (R)-lactate [RHEA:26410]
